Ubiquinone biosynthesis in Candidatus Methylospira mobilis Shm1

Genome GCF_009498235.1 (Gammaproteobacteria); 7 of 9 orthologous groups present.

- UbiC, Chorismate lyase (COG3161; EC 4.1.3.40): F6R98_RS11380 (WP_194269901.1, 186 aa), F6R98_RS14015 (WP_153249570.1, 234 aa)
- UbiA, 4-hydroxybenzoate polyprenyltransferase (COG0382; EC 2.5.1.39): F6R98_RS01180 (WP_228125022.1, 294 aa), F6R98_RS11375 (WP_265588088.1, 292 aa)
- UbiD, 3-polyprenyl-4-hydroxybenzoate decarboxylase catalytic subunit (COG0043; EC 4.1.1.98): F6R98_RS18505 (WP_153250330.1, 488 aa)
- UbiX, 3-polyprenyl-4-hydroxybenzoate decarboxylase partner subunit (COG0163; EC 2.5.1.129): F6R98_RS17235 (WP_153250120.1, 192 aa)
- UbiH, 2-polyprenyl-6-methoxyphenol hydroxylase (COG0654; EC 1.14.13.240): F6R98_RS00070 (WP_153247179.1, 529 aa), F6R98_RS06280 (WP_153248261.1, 400 aa), F6R98_RS09520 (WP_153248815.1, 405 aa), F6R98_RS21070 (WP_153250765.1, 451 aa)
- AarF, Probable protein kinase of UbiI (COG0661): F6R98_RS03580 (WP_153247803.1, 550 aa)
- UbiG, 2-polyprenyl-6-hydroxyphenol methylase (COG2227; EC 2.1.1.222): F6R98_RS04985 (WP_153248044.1, 210 aa), F6R98_RS13030 (WP_153249400.1, 705 aa), F6R98_RS14605 (WP_153249677.1, 236 aa), F6R98_RS18325 (WP_228124954.1, 195 aa), F6R98_RS19235 (WP_228124970.1, 387 aa), F6R98_RS20375 (WP_228124994.1, 217 aa)
Not found in this genome: COQ7 (COG2941), COQ4 (COG5031)
